N(7)-methylguanine-tRNA biosynthesis in Candidatus Francisella endociliophora

Class: tRNA modification. Proteins placed by automatic annotation (unreviewed entries).

Member: tRNA (guanine(46)-N(7))-methyltransferase (EC 2.1.1.33). Genes: trmB (LO80_08650, A0A097ER27)
  guanosine(46) in tRNA + S-adenosyl-L-methionine = N(7)-methylguanosine(46) in tRNA + S-adenosyl-L-homocysteine [RHEA:42708]
